Organism: Poecilia latipinna. Proteins placed by automatic annotation (unreviewed entries).

Sub-pathway: D-glucuronate from myo-inositol
Step 1 of 1: inositol oxygenase (EC 1.13.99.1). Genes: ENSPLAG00000011889.1 (A0A3B3VK25)
  myo-inositol + O2 = D-glucuronate + H2O + H(+) [RHEA:23696]

Pathway: myo-inositol degradation into D-glucuronate (polyol metabolism) in Poecilia latipinna.
